Fatty acid biosynthesis - Atrimonas thermophila
KEGG pathway atho00061
Organism: Atrimonas thermophila (Prokaryotes > Bacteria > Atribacterota > Atrimonas)
Derived from the reference map by orthology, which does not show that the pathway is active here.
Class: Metabolism > Lipid metabolism

Fatty acid biosynthesis, elongation (module M00083, complete in this genome)
1) Acetyl-[acyl-carrier protein] + Malonyl-[acyl-carrier protein] => Acetoacetyl-[acp]. Acetyl-[acyl-carrier protein] + Malonyl-[acyl-carrier protein] <=> Acetoacetyl-[acp] + CO2 + Acyl-carrier protein (R04355, EC 2.3.1.179). Catalysed by 3-oxoacyl-[acyl-carrier-protein] synthase II: fabF (M15_06150).
2) Acetoacetyl-[acp] <=> (3R)-3-Hydroxybutanoyl-[acyl-carrier protein]. (3R)-3-Hydroxybutanoyl-[acyl-carrier protein] + NADP+ <=> Acetoacetyl-[acp] + NADPH + H+ (R04533, EC 1.1.1.100). Catalysed by 3-oxoacyl-[acyl-carrier protein] reductase: M15_02190, fabG_1 (M15_05320), fabG_2 (M15_08470), fabG_3 (M15_13130).
3) (3R)-3-Hydroxybutanoyl-[acyl-carrier protein] <=> But-2-enoyl-[acyl-carrier protein]. (3R)-3-Hydroxybutanoyl-[acyl-carrier protein] <=> But-2-enoyl-[acyl-carrier protein] + H2O (R04428, EC 4.2.1.59). Catalysed by 3-hydroxyacyl-[acyl-carrier-protein] dehydratase: fabZ (M15_06130).
4) But-2-enoyl-[acyl-carrier protein] <=> Butyryl-[acp]. Butyryl-[acp] + NAD+ <=> But-2-enoyl-[acyl-carrier protein] + NADH + H+ (R04429, EC 1.3.1.9). Catalysed by enoyl-[acyl-carrier protein] reductase II: fabK (M15_08490).
5) Butyryl-[acp] + Malonyl-[acyl-carrier protein] => 3-Oxohexanoyl-[acp]. Butyryl-[acp] + Malonyl-[acyl-carrier protein] <=> 3-Oxohexanoyl-[acp] + CO2 + Acyl-carrier protein (R04952, EC 2.3.1.179). Catalysed by 3-oxoacyl-[acyl-carrier-protein] synthase II: fabF.
6) 3-Oxohexanoyl-[acp] <=> (3R)-3-Hydroxyhexanoyl-[acyl-carrier protein]. (3R)-3-Hydroxyhexanoyl-[acyl-carrier protein] + NADP+ <=> 3-Oxohexanoyl-[acp] + NADPH + H+ (R04953, EC 1.1.1.100). Catalysed by 3-oxoacyl-[acyl-carrier protein] reductase: M15_02190, fabG_1, fabG_2, fabG_3.
7) (3R)-3-Hydroxyhexanoyl-[acyl-carrier protein] <=> trans-Hex-2-enoyl-[acp]. (3R)-3-Hydroxyhexanoyl-[acyl-carrier protein] <=> trans-Hex-2-enoyl-[acp] + H2O (R04954, EC 4.2.1.59). Catalysed by 3-hydroxyacyl-[acyl-carrier-protein] dehydratase: fabZ.
8) trans-Hex-2-enoyl-[acp] <=> Hexanoyl-[acp]. Hexanoyl-[acp] + NAD+ <=> trans-Hex-2-enoyl-[acp] + NADH + H+ (R04955, EC 1.3.1.9). Catalysed by enoyl-[acyl-carrier protein] reductase II: fabK.
9) Hexanoyl-[acp] + Malonyl-[acyl-carrier protein] => 3-Oxooctanoyl-[acp]. Hexanoyl-[acp] + Malonyl-[acyl-carrier protein] <=> 3-Oxooctanoyl-[acp] + CO2 + Acyl-carrier protein (R04957, EC 2.3.1.179). Catalysed by 3-oxoacyl-[acyl-carrier-protein] synthase II: fabF.
10) 3-Oxooctanoyl-[acp] <=> (3R)-3-Hydroxyoctanoyl-[acyl-carrier protein]. (3R)-3-Hydroxyoctanoyl-[acyl-carrier protein] + NADP+ <=> 3-Oxooctanoyl-[acp] + NADPH + H+ (R04536, EC 1.1.1.100). Catalysed by 3-oxoacyl-[acyl-carrier protein] reductase: M15_02190, fabG_1, fabG_2, fabG_3.
11) (3R)-3-Hydroxyoctanoyl-[acyl-carrier protein] <=> trans-Oct-2-enoyl-[acp]. (3R)-3-Hydroxyoctanoyl-[acyl-carrier protein] <=> trans-Oct-2-enoyl-[acp] + H2O (R04537, EC 4.2.1.59). Catalysed by 3-hydroxyacyl-[acyl-carrier-protein] dehydratase: fabZ.
12) trans-Oct-2-enoyl-[acp] <=> Octanoyl-[acp]. Octanoyl-[acp] + NAD+ <=> trans-Oct-2-enoyl-[acp] + NADH + H+ (R04958, EC 1.3.1.9). Catalysed by enoyl-[acyl-carrier protein] reductase II: fabK.
13) Octanoyl-[acp] + Malonyl-[acyl-carrier protein] => 3-Oxodecanoyl-[acp]. Octanoyl-[acp] + Malonyl-[acyl-carrier protein] <=> 3-Oxodecanoyl-[acp] + CO2 + Acyl-carrier protein (R04960, EC 2.3.1.179). Catalysed by 3-oxoacyl-[acyl-carrier-protein] synthase II: fabF.
14) 3-Oxodecanoyl-[acp] <=> (3R)-3-Hydroxydecanoyl-[acyl-carrier protein]. (3R)-3-Hydroxydecanoyl-[acyl-carrier protein] + NADP+ <=> 3-Oxodecanoyl-[acp] + NADPH (R04534, EC 1.1.1.100). Catalysed by 3-oxoacyl-[acyl-carrier protein] reductase: M15_02190, fabG_1, fabG_2, fabG_3.
15) (3R)-3-Hydroxydecanoyl-[acyl-carrier protein] <=> trans-Dec-2-enoyl-[acp]. (3R)-3-Hydroxydecanoyl-[acyl-carrier protein] <=> trans-Dec-2-enoyl-[acp] + H2O (R04535, EC 4.2.1.59). Catalysed by 3-hydroxyacyl-[acyl-carrier-protein] dehydratase: fabZ.
16) trans-Dec-2-enoyl-[acp] <=> Decanoyl-[acp]. Decanoyl-[acp] + NAD+ <=> trans-Dec-2-enoyl-[acp] + NADH + H+ (R04961, EC 1.3.1.9). Catalysed by enoyl-[acyl-carrier protein] reductase II: fabK.
17) Decanoyl-[acp] + Malonyl-[acyl-carrier protein] => 3-Oxododecanoyl-[acp]. Decanoyl-[acp] + Malonyl-[acyl-carrier protein] <=> 3-Oxododecanoyl-[acp] + CO2 + Acyl-carrier protein (R04963, EC 2.3.1.179). Catalysed by 3-oxoacyl-[acyl-carrier-protein] synthase II: fabF.
18) 3-Oxododecanoyl-[acp] <=> (3R)-3-Hydroxydodecanoyl-[acyl-carrier protein]. (3R)-3-Hydroxydodecanoyl-[acyl-carrier protein] + NADP+ <=> 3-Oxododecanoyl-[acp] + NADPH + H+ (R04964, EC 1.1.1.100). Catalysed by 3-oxoacyl-[acyl-carrier protein] reductase: M15_02190, fabG_1, fabG_2, fabG_3.
19) (3R)-3-Hydroxydodecanoyl-[acyl-carrier protein] <=> trans-Dodec-2-enoyl-[acp]. (3R)-3-Hydroxydodecanoyl-[acyl-carrier protein] <=> trans-Dodec-2-enoyl-[acp] + H2O (R04965, EC 4.2.1.59). Catalysed by 3-hydroxyacyl-[acyl-carrier-protein] dehydratase: fabZ.
20) trans-Dodec-2-enoyl-[acp] <=> Dodecanoyl-[acyl-carrier protein]. Dodecanoyl-[acyl-carrier protein] + NAD+ <=> trans-Dodec-2-enoyl-[acp] + NADH + H+ (R04724, EC 1.3.1.9). Catalysed by enoyl-[acyl-carrier protein] reductase II: fabK.
21) Dodecanoyl-[acyl-carrier protein] + Malonyl-[acyl-carrier protein] => 3-Oxotetradecanoyl-[acp]. Dodecanoyl-[acyl-carrier protein] + Malonyl-[acyl-carrier protein] <=> 3-Oxotetradecanoyl-[acp] + CO2 + Acyl-carrier protein (R04726, EC 2.3.1.179). Catalysed by 3-oxoacyl-[acyl-carrier-protein] synthase II: fabF.
22) 3-Oxotetradecanoyl-[acp] <=> (3R)-3-Hydroxytetradecanoyl-[acyl-carrier protein]. (3R)-3-Hydroxytetradecanoyl-[acyl-carrier protein] + NADP+ <=> 3-Oxotetradecanoyl-[acp] + NADPH + H+ (R04566, EC 1.1.1.100). Catalysed by 3-oxoacyl-[acyl-carrier protein] reductase: M15_02190, fabG_1, fabG_2, fabG_3.
23) (3R)-3-Hydroxytetradecanoyl-[acyl-carrier protein] <=> trans-Tetradec-2-enoyl-[acp]. (3R)-3-Hydroxytetradecanoyl-[acyl-carrier protein] <=> trans-Tetradec-2-enoyl-[acp] + H2O (R04568, EC 4.2.1.59). Catalysed by 3-hydroxyacyl-[acyl-carrier-protein] dehydratase: fabZ.
24) trans-Tetradec-2-enoyl-[acp] <=> Tetradecanoyl-[acp]. Tetradecanoyl-[acp] + NAD+ <=> trans-Tetradec-2-enoyl-[acp] + NADH + H+ (R04966, EC 1.3.1.9). Catalysed by enoyl-[acyl-carrier protein] reductase II: fabK.
25) Tetradecanoyl-[acp] + Malonyl-[acyl-carrier protein] => 3-Oxohexadecanoyl-[acp]. Tetradecanoyl-[acp] + Malonyl-[acyl-carrier protein] <=> 3-Oxohexadecanoyl-[acp] + CO2 + Acyl-carrier protein (R04968, EC 2.3.1.179). Catalysed by 3-oxoacyl-[acyl-carrier-protein] synthase II: fabF.
26) 3-Oxohexadecanoyl-[acp] <=> (3R)-3-Hydroxypalmitoyl-[acyl-carrier protein]. (3R)-3-Hydroxypalmitoyl-[acyl-carrier protein] + NADP+ <=> 3-Oxohexadecanoyl-[acp] + NADPH + H+ (R04543, EC 1.1.1.100). Catalysed by 3-oxoacyl-[acyl-carrier protein] reductase: M15_02190, fabG_1, fabG_2, fabG_3.
27) (3R)-3-Hydroxypalmitoyl-[acyl-carrier protein] <=> trans-Hexadec-2-enoyl-[acp]. (3R)-3-Hydroxypalmitoyl-[acyl-carrier protein] <=> trans-Hexadec-2-enoyl-[acp] + H2O (R04544, EC 4.2.1.59). Catalysed by 3-hydroxyacyl-[acyl-carrier-protein] dehydratase: fabZ.
28) trans-Hexadec-2-enoyl-[acp] <=> Hexadecanoyl-[acp]. Hexadecanoyl-[acp] + NAD+ <=> trans-Hexadec-2-enoyl-[acp] + NADH + H+ (R04969, EC 1.3.1.9). Catalysed by enoyl-[acyl-carrier protein] reductase II: fabK.

Fatty acid biosynthesis, initiation (module M00082, partly present)
1) Acetyl-CoA <=> Malonyl-CoA. ATP + Acetyl-CoA + HCO3- <=> ADP + Orthophosphate + Malonyl-CoA (R00742, EC 6.4.1.2). Catalysed by acetyl-CoA carboxylase, biotin carboxylase subunit: M15_17080.
2) Malonyl-CoA => Malonyl-[acyl-carrier protein]. Malonyl-CoA + Acyl-carrier protein <=> CoA + Malonyl-[acyl-carrier protein] (R01626, EC 2.3.1.39). Catalysed by [acyl-carrier-protein] S-malonyltransferase: fabD (M15_08480).
3) From the substrate of step 1: Acetyl-CoA => Acetyl-[acyl-carrier protein]. Reaction R01624. No gene is listed for this step.
4) Acetyl-[acyl-carrier protein] + Malonyl-[acyl-carrier protein] => Acetoacetyl-[acp]. Reaction R04355 (fabF), as in step 1 of module M00083.
- Alternative to steps 3-4: Acetyl-CoA + Malonyl-[acyl-carrier protein] => Acetoacetyl-[acp]. Acetyl-CoA + Malonyl-[acyl-carrier protein] <=> Acetoacetyl-[acp] + CoA + CO2 (R10707, EC 2.3.1.180). Catalysed by 3-oxoacyl-[acyl-carrier-protein] synthase III: M15_06140.

Further reactions
- Hexadecanoic acid => Palmitoyl-CoA. ATP + Hexadecanoic acid + CoA <=> AMP + Palmitoyl-CoA + Diphosphate (R01280, EC 6.2.1.3). Catalysed by long-chain-fatty-acid---CoA ligase: M15_22100.
- Acyl-[acyl-carrier protein] + Malonyl-[acyl-carrier protein] => 3-Oxoacyl-[acyl-carrier protein]. Acyl-[acyl-carrier protein] + Malonyl-[acyl-carrier protein] <=> 3-Oxoacyl-[acyl-carrier protein] + CO2 + Acyl-carrier protein (R02768, EC 2.3.1.179). Catalysed by 3-oxoacyl-[acyl-carrier-protein] synthase II: fabF.
- 3-Oxoacyl-[acyl-carrier protein] <=> (3R)-3-Hydroxyacyl-[acyl-carrier protein]. (3R)-3-Hydroxyacyl-[acyl-carrier protein] + NADP+ <=> 3-Oxoacyl-[acyl-carrier protein] + NADPH + H+ (R02767, EC 1.1.1.100). Catalysed by 3-oxoacyl-[acyl-carrier protein] reductase: M15_02190, fabG_1, fabG_2, fabG_3.
- (3R)-3-Hydroxyacyl-[acyl-carrier protein] <=> trans-2,3-Dehydroacyl-[acyl-carrier protein]. (3R)-3-Hydroxyacyl-[acyl-carrier protein] <=> trans-2,3-Dehydroacyl-[acyl-carrier protein] + H2O (R10208, EC 4.2.1.59). Catalysed by 3-hydroxyacyl-[acyl-carrier-protein] dehydratase: fabZ.
- trans-2,3-Dehydroacyl-[acyl-carrier protein] <=> Acyl-[acyl-carrier protein]. Acyl-[acyl-carrier protein] + NAD+ <=> trans-2,3-Dehydroacyl-[acyl-carrier protein] + NADH + H+ (R01403, EC 1.3.1.9). Catalysed by enoyl-[acyl-carrier protein] reductase II: fabK.
- Hexadecanoyl-[acp] + Malonyl-[acyl-carrier protein] => 3-Oxostearoyl-[acp]. Hexadecanoyl-[acp] + Malonyl-[acyl-carrier protein] <=> 3-Oxostearoyl-[acp] + Acyl-carrier protein + CO2 (R07762, EC 2.3.1.179). Catalysed by 3-oxoacyl-[acyl-carrier-protein] synthase II: fabF.
- 3-Oxostearoyl-[acp] <=> (3R)-3-Hydroxyoctadecanoyl-[acyl-carrier protein]. 3-Oxostearoyl-[acp] + NADPH + H+ <=> (3R)-3-Hydroxyoctadecanoyl-[acyl-carrier protein] + NADP+ (R07763, EC 1.1.1.100). Catalysed by 3-oxoacyl-[acyl-carrier protein] reductase: M15_02190, fabG_1, fabG_2, fabG_3.
- (3R)-3-Hydroxyoctadecanoyl-[acyl-carrier protein] <=> (2E)-Octadecenoyl-[acp]. (3R)-3-Hydroxyoctadecanoyl-[acyl-carrier protein] <=> (2E)-Octadecenoyl-[acp] + H2O (R07764, EC 2.3.1.-, 4.2.1.-). Catalysed by 3-hydroxyacyl-[acyl-carrier-protein] dehydratase: fabZ.
- (2E)-Octadecenoyl-[acp] <=> Octadecanoyl-[acyl-carrier protein]. (2E)-Octadecenoyl-[acp] + NADH + H+ <=> Octadecanoyl-[acyl-carrier protein] + NAD+ (R07765, EC 1.3.1.9). Catalysed by enoyl-[acyl-carrier protein] reductase II: fabK.
- Long-chain fatty acid => Long-chain acyl-CoA. ATP + Long-chain fatty acid + CoA <=> AMP + Diphosphate + Long-chain acyl-CoA (R00390, EC 6.2.1.3). Catalysed by long-chain-fatty-acid---CoA ligase: M15_22100.

Compounds on the reference map, across all species
Acetyl-CoA; Malonyl-CoA; Palmitoyl-CoA; Acyl-[acyl-carrier protein]; Acyl-carrier protein; Hexadecanoic acid; Malonate; Long-chain fatty acid; 3-Oxoacyl-[acyl-carrier protein]; trans-2,3-Dehydroacyl-[acyl-carrier protein]; (9Z)-Octadecenoic acid; Oleoyl-[acyl-carrier protein]; Malonyl-[acyl-carrier protein]; (3R)-3-Hydroxyacyl-[acyl-carrier protein]; Octadecanoic acid; Decanoic acid; Dodecanoic acid; Long-chain acyl-CoA; Acetyl-[acyl-carrier protein]; Octadecanoyl-[acyl-carrier protein]; cis-Dec-3-enoyl-[acp]; But-2-enoyl-[acyl-carrier protein]; (3R)-3-Hydroxybutanoyl-[acyl-carrier protein]; (3R)-3-Hydroxydecanoyl-[acyl-carrier protein]; (3R)-3-Hydroxyoctanoyl-[acyl-carrier protein]; (3R)-3-Hydroxypalmitoyl-[acyl-carrier protein]; (3R)-3-Hydroxytetradecanoyl-[acyl-carrier protein]; Dodecanoyl-[acyl-carrier protein]; Acetoacetyl-[acp]; Butyryl-[acp]; 3-Oxohexanoyl-[acp]; (3R)-3-Hydroxyhexanoyl-[acyl-carrier protein]; trans-Hex-2-enoyl-[acp]; Hexanoyl-[acp]; 3-Oxooctanoyl-[acp]; trans-Oct-2-enoyl-[acp]; Octanoyl-[acp]; 3-Oxodecanoyl-[acp]; trans-Dec-2-enoyl-[acp]; Decanoyl-[acp]; 3-Oxododecanoyl-[acp]; (3R)-3-Hydroxydodecanoyl-[acyl-carrier protein]; trans-Dodec-2-enoyl-[acp]; 3-Oxotetradecanoyl-[acp]; trans-Tetradec-2-enoyl-[acp]; Tetradecanoyl-[acp]; 3-Oxohexadecanoyl-[acp]; trans-Hexadec-2-enoyl-[acp]; Hexadecanoyl-[acp]; Octanoic acid; Tetradecanoic acid; (9Z)-Hexadecenoic acid; 3-Oxostearoyl-[acp]; (3R)-3-Hydroxyoctadecanoyl-[acyl-carrier protein]; (2E)-Octadecenoyl-[acp]; Hexadecenoyl-[acyl-carrier protein]; Long-chain acyl-[acyl-carrier protein]; n-7 Unsaturated acyl-[acyl-carrier protein]

Modules complete in this genome
- beta-Oxidation, acyl-CoA synthesis (M00086)
- Fatty acid biosynthesis, elongation (M00083)

Related pathways
- Citrate cycle (TCA cycle); Fatty acid degradation; Mycolic acid biosynthesis; Glycerolipid metabolism; Glycerophospholipid metabolism; Pyruvate metabolism; Lipoic acid metabolism
